Pathway: Biosynthesis of unsaturated fatty acids - Cryptococcus tetragattii
KEGG pathway cteg01040
Organism: Cryptococcus tetragattii (Eukaryotes > Fungi > Basidiomycetes > Tremellomycetes)
Projected from a reference pathway through KEGG orthologs, so not all of it need apply to this organism.
Class: Metabolism > Lipid metabolism

beta-Oxidation, peroxisome, VLCFA (module M00861, partly present):
1) (6Z,9Z,12Z,15Z,18Z,21Z)-Tetracosahexaenoyl-CoA => (2E,6Z,9Z,12Z,15Z,18Z,21Z)-Tetracosaheptaenoyl-CoA. (6Z,9Z,12Z,15Z,18Z,21Z)-Tetracosahexaenoyl-CoA + Oxygen <=> (2E,6Z,9Z,12Z,15Z,18Z,21Z)-Tetracosaheptaenoyl-CoA + Hydrogen peroxide (R07934, EC 1.3.3.6). Catalysed by acyl-CoA oxidase: I308_104471 (91991327).
2) (2E,6Z,9Z,12Z,15Z,18Z,21Z)-Tetracosaheptaenoyl-CoA => (3R,6Z,9Z,12Z,15Z,18Z,21Z)-3-Hydroxytetracosahexaenoyl-CoA. Reaction R07935. No gene is listed for this step.
3) (3R,6Z,9Z,12Z,15Z,18Z,21Z)-3-Hydroxytetracosahexaenoyl-CoA => (6Z,9Z,12Z,15Z,18Z,21Z)-3-Oxotetracosahexaenoyl-CoA. Reaction R07936. No gene is listed for this step.
4) (6Z,9Z,12Z,15Z,18Z,21Z)-3-Oxotetracosahexaenoyl-CoA => (4Z,7Z,10Z,13Z,16Z,19Z)-Docosahexaenoyl-CoA. (4Z,7Z,10Z,13Z,16Z,19Z)-Docosahexaenoyl-CoA + Acetyl-CoA <=> CoA + (6Z,9Z,12Z,15Z,18Z,21Z)-3-Oxotetracosahexaenoyl-CoA (R07937, EC 2.3.1.16). Catalysed by acetyl-CoA acyltransferase 1: I308_100066 (91986924), I308_101245 (91988103).
5) New starting compound: (6Z,9Z,12Z,15Z,18Z)-Tetracosapentaenoyl-CoA => (2E,6Z,9Z,12Z,15Z,18Z)-Tetracosahexaenoyl-CoA. (6Z,9Z,12Z,15Z,18Z)-Tetracosapentaenoyl-CoA + Oxygen <=> (2E,6Z,9Z,12Z,15Z,18Z)-Tetracosahexaenoyl-CoA + Hydrogen peroxide (R07950, EC 1.3.3.6). Catalysed by acyl-CoA oxidase: I308_104471.
6) (2E,6Z,9Z,12Z,15Z,18Z)-Tetracosahexaenoyl-CoA => (3R,6Z,9Z,12Z,15Z,18Z)-3-Hydroxytetracosapentaenoyl-CoA. Reaction R07951. No gene is listed for this step.
7) (3R,6Z,9Z,12Z,15Z,18Z)-3-Hydroxytetracosapentaenoyl-CoA => (6Z,9Z,12Z,15Z,18Z)-3-Oxotetracosapentaenoyl-CoA. Reaction R07952. No gene is listed for this step.
8) (6Z,9Z,12Z,15Z,18Z)-3-Oxotetracosapentaenoyl-CoA => (4Z,7Z,10Z,13Z,16Z)-Docosapentaenoyl-CoA. (4Z,7Z,10Z,13Z,16Z)-Docosapentaenoyl-CoA + Acetyl-CoA <=> CoA + (6Z,9Z,12Z,15Z,18Z)-3-Oxotetracosapentaenoyl-CoA (R07953, EC 2.3.1.16). Catalysed by acetyl-CoA acyltransferase 1: I308_100066, I308_101245.

Further reactions:
3-Oxostearoyl-CoA + NADPH + H+ => NADP+ + 3-Hydroxyoctadecanoyl-CoA. 3-Oxostearoyl-CoA + NADPH + H+ <=> 3-Hydroxyoctadecanoyl-CoA + NADP+ (R07759, EC 1.1.1.330). Catalysed by 17beta-estradiol 17-dehydrogenase / very-long-chain 3-oxoacyl-CoA reductase: I308_104605 (91991461).
3-Hydroxyoctadecanoyl-CoA => (2E)-Octadecenoyl-CoA. 3-Hydroxyoctadecanoyl-CoA <=> (2E)-Octadecenoyl-CoA + H2O (R07760, EC 4.2.1.134). Catalysed by very-long-chain (3R)-3-hydroxyacyl-CoA dehydratase: I308_103455 (91990311).
NADPH + H+ + (2E)-Octadecenoyl-CoA => Stearoyl-CoA. (2E)-Octadecenoyl-CoA + NADPH + H+ <=> Stearoyl-CoA + NADP+ (R07761, EC 1.3.1.93). Catalysed by very-long-chain enoyl-CoA reductase: I308_103342 (91990198).
Stearoyl-CoA => Oleoyl-CoA. Stearoyl-CoA + 2 Ferrocytochrome b5 + Oxygen + 2 H+ <=> Oleoyl-CoA + 2 Ferricytochrome b5 + 2 H2O (R02222, EC 1.14.19.1). Catalysed by stearoyl-CoA desaturase (Delta-9 desaturase): I308_100732 (91987590).
Links Oleoyl-CoA and Linoleoyl-CoA. Oleoyl-CoA + 2 Ferrocytochrome b5 + Oxygen + 2 H+ <=> Linoleoyl-CoA + 2 Ferricytochrome b5 + 2 H2O (R11043, EC 1.14.19.6). Catalysed by omega-6 fatty acid desaturase / acyl-lipid omega-6 desaturase (Delta-12 desaturase): I308_100458 (91987316).
Palmitoyl-CoA => Palmitoleoyl-CoA. Palmitoyl-CoA + 2 Ferrocytochrome b5 + Oxygen + 2 H+ <=> Palmitoleoyl-CoA + 2 Ferricytochrome b5 + 2 H2O (R12173, EC 1.14.19.1). Catalysed by stearoyl-CoA desaturase (Delta-9 desaturase): I308_100732.
